Organism: Colletotrichum plurivorum. Proteins placed by automatic annotation (unreviewed entries).

Sub-pathway: 2-dehydro-3-deoxy-D-gluconate from pectin
Step 1 of 5: pectinesterase (EC 3.1.1.11). Genes: CPLU01_12429 (A0A8H6JZ31), CPLU01_11514 (A0A8H6K2E5), CPLU01_10933 (A0A8H6K396), CPLU01_06389 (A0A8H6NFU0)
  [(1->4)-alpha-D-galacturonosyl methyl ester](n) + n H2O = [(1->4)-alpha-D-galacturonosyl](n) + n methanol + n H(+) [RHEA:22380]

Not placed at a step:
Other members. Genes: CPLU01_15650 (A0A8H6J8P7), CPLU01_09723 (A0A8H6K8E0), CPLU01_03985 (A0A8H6KQN0)

Pathway: pectin degradation (glycan metabolism) in Colletotrichum plurivorum.
